# WALNUT_00014758 targets (part 2 of 2)

Organism: Juglans regia
Source: PlantRegMap
Method: promoter scan with the factor's binding motif, no further support

Genes with the motif in their promoter, continued:
WALNUT_00015259 WALNUT_00015278 WALNUT_00015320 WALNUT_00015322 WALNUT_00015324 WALNUT_00015328 WALNUT_00015336 WALNUT_00015354 WALNUT_00015358 WALNUT_00015379 WALNUT_00015386 WALNUT_00015391 WALNUT_00015393 WALNUT_00015411 WALNUT_00015425 WALNUT_00015432 WALNUT_00015436 WALNUT_00015441 WALNUT_00015442 WALNUT_00015451 WALNUT_00015457 WALNUT_00015458 WALNUT_00015466 WALNUT_00015486 WALNUT_00015491
WALNUT_00015499 WALNUT_00015504 WALNUT_00015525 WALNUT_00015528 WALNUT_00015537 WALNUT_00015568 WALNUT_00015569 WALNUT_00015570 WALNUT_00015573 WALNUT_00015611 WALNUT_00015617 WALNUT_00015634 WALNUT_00015636 WALNUT_00015641 WALNUT_00015690 WALNUT_00015706 WALNUT_00015729 WALNUT_00015744 WALNUT_00015747 WALNUT_00015753 WALNUT_00015762 WALNUT_00015775 WALNUT_00015782 WALNUT_00015811 WALNUT_00015813
WALNUT_00015821 WALNUT_00015831 WALNUT_00015856 WALNUT_00015862 WALNUT_00015865 WALNUT_00015869 WALNUT_00015872 WALNUT_00015884 WALNUT_00015917 WALNUT_00015924 WALNUT_00015938 WALNUT_00015950 WALNUT_00015952 WALNUT_00015954 WALNUT_00015960 WALNUT_00015965 WALNUT_00015970 WALNUT_00015994 WALNUT_00016002 WALNUT_00016007 WALNUT_00016016 WALNUT_00016020 WALNUT_00016052 WALNUT_00016058 WALNUT_00016060
WALNUT_00016068 WALNUT_00016110 WALNUT_00016123 WALNUT_00016136 WALNUT_00016145 WALNUT_00016151 WALNUT_00016166 WALNUT_00016173 WALNUT_00016179 WALNUT_00016205 WALNUT_00016207 WALNUT_00016216 WALNUT_00016221 WALNUT_00016224 WALNUT_00016245 WALNUT_00016247 WALNUT_00016255 WALNUT_00016258 WALNUT_00016265 WALNUT_00016314 WALNUT_00016329 WALNUT_00016338 WALNUT_00016342 WALNUT_00016350 WALNUT_00016353
WALNUT_00016360 WALNUT_00016380 WALNUT_00016393 WALNUT_00016439 WALNUT_00016440 WALNUT_00016443 WALNUT_00016487 WALNUT_00016505 WALNUT_00016513 WALNUT_00016524 WALNUT_00016533 WALNUT_00016534 WALNUT_00016539 WALNUT_00016562 WALNUT_00016564 WALNUT_00016571 WALNUT_00016575 WALNUT_00016584 WALNUT_00016585 WALNUT_00016625 WALNUT_00016630 WALNUT_00016642 WALNUT_00016643 WALNUT_00016644 WALNUT_00016652
WALNUT_00016671 WALNUT_00016686 WALNUT_00016723 WALNUT_00016753 WALNUT_00016758 WALNUT_00016788 WALNUT_00016799 WALNUT_00016812 WALNUT_00016813 WALNUT_00016886 WALNUT_00016894 WALNUT_00016911 WALNUT_00016943 WALNUT_00016967 WALNUT_00016982 WALNUT_00016983 WALNUT_00016987 WALNUT_00016989 WALNUT_00016991 WALNUT_00017024 WALNUT_00017038 WALNUT_00017066 WALNUT_00017071 WALNUT_00017082 WALNUT_00017084
WALNUT_00017098 WALNUT_00017104 WALNUT_00017122 WALNUT_00017141 WALNUT_00017143 WALNUT_00017146 WALNUT_00017147 WALNUT_00017159 WALNUT_00017163 WALNUT_00017169 WALNUT_00017171 WALNUT_00017194 WALNUT_00017200 WALNUT_00017208 WALNUT_00017221 WALNUT_00017230 WALNUT_00017234 WALNUT_00017251 WALNUT_00017269 WALNUT_00017271 WALNUT_00017286 WALNUT_00017297 WALNUT_00017314 WALNUT_00017315 WALNUT_00017316
WALNUT_00017363 WALNUT_00017367 WALNUT_00017374 WALNUT_00017396 WALNUT_00017399 WALNUT_00017410 WALNUT_00017412 WALNUT_00017420 WALNUT_00017421 WALNUT_00017464 WALNUT_00017469 WALNUT_00017475 WALNUT_00017476 WALNUT_00017484 WALNUT_00017509 WALNUT_00017510 WALNUT_00017517 WALNUT_00017529 WALNUT_00017546 WALNUT_00017547 WALNUT_00017548 WALNUT_00017562 WALNUT_00017567 WALNUT_00017595 WALNUT_00017598
WALNUT_00017615 WALNUT_00017630 WALNUT_00017652 WALNUT_00017658 WALNUT_00017681 WALNUT_00017691 WALNUT_00017700 WALNUT_00017712 WALNUT_00017718 WALNUT_00017721 WALNUT_00017740 WALNUT_00017772 WALNUT_00017777 WALNUT_00017791 WALNUT_00017807 WALNUT_00017816 WALNUT_00017835 WALNUT_00017840 WALNUT_00017851 WALNUT_00017875 WALNUT_00017879 WALNUT_00017882 WALNUT_00017894 WALNUT_00017896 WALNUT_00017899
WALNUT_00017900 WALNUT_00017902 WALNUT_00017919 WALNUT_00017930 WALNUT_00017932 WALNUT_00017935 WALNUT_00017952 WALNUT_00017959 WALNUT_00017971 WALNUT_00017985 WALNUT_00017990 WALNUT_00018009 WALNUT_00018013 WALNUT_00018026 WALNUT_00018037 WALNUT_00018044 WALNUT_00018046 WALNUT_00018060 WALNUT_00018064 WALNUT_00018067 WALNUT_00018081 WALNUT_00018086 WALNUT_00018101 WALNUT_00018105 WALNUT_00018133
WALNUT_00018142 WALNUT_00018143 WALNUT_00018147 WALNUT_00018161 WALNUT_00018163 WALNUT_00018179 WALNUT_00018191 WALNUT_00018222 WALNUT_00018224 WALNUT_00018231 WALNUT_00018236 WALNUT_00018241 WALNUT_00018243 WALNUT_00018246 WALNUT_00018247 WALNUT_00018264 WALNUT_00018283 WALNUT_00018289 WALNUT_00018294 WALNUT_00018312 WALNUT_00018325 WALNUT_00018331 WALNUT_00018332 WALNUT_00018335 WALNUT_00018342
WALNUT_00018345 WALNUT_00018371 WALNUT_00018372 WALNUT_00018381 WALNUT_00018405 WALNUT_00018412 WALNUT_00018418 WALNUT_00018426 WALNUT_00018431 WALNUT_00018446 WALNUT_00018472 WALNUT_00018481 WALNUT_00018490 WALNUT_00018515 WALNUT_00018523 WALNUT_00018526 WALNUT_00018538 WALNUT_00018540 WALNUT_00018541 WALNUT_00018542 WALNUT_00018552 WALNUT_00018563 WALNUT_00018573 WALNUT_00018589 WALNUT_00018592
WALNUT_00018593 WALNUT_00018599 WALNUT_00018615 WALNUT_00018661 WALNUT_00018716 WALNUT_00018718 WALNUT_00018735 WALNUT_00018738 WALNUT_00018743 WALNUT_00018782 WALNUT_00018797 WALNUT_00018798 WALNUT_00018841 WALNUT_00018852 WALNUT_00018854 WALNUT_00018863 WALNUT_00018870 WALNUT_00018879 WALNUT_00018885 WALNUT_00018889 WALNUT_00018892 WALNUT_00018895 WALNUT_00018898 WALNUT_00018899 WALNUT_00018903
WALNUT_00018930 WALNUT_00018947 WALNUT_00018955 WALNUT_00018959 WALNUT_00018960 WALNUT_00018964 WALNUT_00018982 WALNUT_00018990 WALNUT_00019001 WALNUT_00019004 WALNUT_00019007 WALNUT_00019008 WALNUT_00019030 WALNUT_00019042 WALNUT_00019047 WALNUT_00019062 WALNUT_00019065 WALNUT_00019104 WALNUT_00019119 WALNUT_00019121 WALNUT_00019123 WALNUT_00019140 WALNUT_00019175 WALNUT_00019176 WALNUT_00019181
WALNUT_00019185 WALNUT_00019219 WALNUT_00019220 WALNUT_00019233 WALNUT_00019240 WALNUT_00019243 WALNUT_00019248 WALNUT_00019266 WALNUT_00019279 WALNUT_00019293 WALNUT_00019319 WALNUT_00019348 WALNUT_00019354 WALNUT_00019371 WALNUT_00019406 WALNUT_00019408 WALNUT_00019413 WALNUT_00019425 WALNUT_00019442 WALNUT_00019450 WALNUT_00019465 WALNUT_00019467 WALNUT_00019475 WALNUT_00019481 WALNUT_00019482
WALNUT_00019498 WALNUT_00019500 WALNUT_00019502 WALNUT_00019510 WALNUT_00019513 WALNUT_00019516 WALNUT_00019519 WALNUT_00019545 WALNUT_00019547 WALNUT_00019571 WALNUT_00019572 WALNUT_00019593 WALNUT_00019635 WALNUT_00019648 WALNUT_00019675 WALNUT_00019678 WALNUT_00019682 WALNUT_00019695 WALNUT_00019696 WALNUT_00019703 WALNUT_00019712 WALNUT_00019713 WALNUT_00019724 WALNUT_00019743 WALNUT_00019769
WALNUT_00019778 WALNUT_00019810 WALNUT_00019813 WALNUT_00019825 WALNUT_00019827 WALNUT_00019828 WALNUT_00019834 WALNUT_00019840 WALNUT_00019845 WALNUT_00019859 WALNUT_00019867 WALNUT_00019873 WALNUT_00019882 WALNUT_00019923 WALNUT_00019938 WALNUT_00019939 WALNUT_00019961 WALNUT_00019963 WALNUT_00019997 WALNUT_00020000 WALNUT_00020027 WALNUT_00020061 WALNUT_00020084 WALNUT_00020112 WALNUT_00020120
WALNUT_00020140 WALNUT_00020152 WALNUT_00020155 WALNUT_00020168 WALNUT_00020179 WALNUT_00020181 WALNUT_00020198 WALNUT_00020215 WALNUT_00020222 WALNUT_00020236 WALNUT_00020245 WALNUT_00020252 WALNUT_00020253 WALNUT_00020256 WALNUT_00020264 WALNUT_00020268 WALNUT_00020274 WALNUT_00020284 WALNUT_00020300 WALNUT_00020320 WALNUT_00020330 WALNUT_00020353 WALNUT_00020355 WALNUT_00020356 WALNUT_00020372
WALNUT_00020382 WALNUT_00020392 WALNUT_00020397 WALNUT_00020464 WALNUT_00020473 WALNUT_00020474 WALNUT_00020477 WALNUT_00020486 WALNUT_00020506 WALNUT_00020527 WALNUT_00020549 WALNUT_00020551 WALNUT_00020552 WALNUT_00020591 WALNUT_00020602 WALNUT_00020611 WALNUT_00020617 WALNUT_00020626 WALNUT_00020630 WALNUT_00020634 WALNUT_00020645 WALNUT_00020663 WALNUT_00020692 WALNUT_00020698 WALNUT_00020728
WALNUT_00020745 WALNUT_00020757 WALNUT_00020769 WALNUT_00020781 WALNUT_00020806 WALNUT_00020814 WALNUT_00020815 WALNUT_00020816 WALNUT_00020822 WALNUT_00020828 WALNUT_00020831 WALNUT_00020838 WALNUT_00020840 WALNUT_00020864 WALNUT_00020875 WALNUT_00020934 WALNUT_00020938 WALNUT_00020939 WALNUT_00020946 WALNUT_00020972 WALNUT_00021054 WALNUT_00021064 WALNUT_00021075 WALNUT_00021076 WALNUT_00021084
WALNUT_00021086 WALNUT_00021090 WALNUT_00021097 WALNUT_00021102 WALNUT_00021103 WALNUT_00021127 WALNUT_00021150 WALNUT_00021176 WALNUT_00021199 WALNUT_00021219 WALNUT_00021222 WALNUT_00021231 WALNUT_00021240 WALNUT_00021257 WALNUT_00021261 WALNUT_00021269 WALNUT_00021282 WALNUT_00021287 WALNUT_00021303 WALNUT_00021307 WALNUT_00021318 WALNUT_00021321 WALNUT_00021323 WALNUT_00021339 WALNUT_00021341
WALNUT_00021342 WALNUT_00021360 WALNUT_00021367 WALNUT_00021371 WALNUT_00021378 WALNUT_00021414 WALNUT_00021416 WALNUT_00021435 WALNUT_00021446 WALNUT_00021448 WALNUT_00021457 WALNUT_00021470 WALNUT_00021505 WALNUT_00021506 WALNUT_00021530 WALNUT_00021543 WALNUT_00021553 WALNUT_00021560 WALNUT_00021567 WALNUT_00021569 WALNUT_00021574 WALNUT_00021585 WALNUT_00021586 WALNUT_00021588 WALNUT_00021592
WALNUT_00021595 WALNUT_00021613 WALNUT_00021619 WALNUT_00021623 WALNUT_00021629 WALNUT_00021647 WALNUT_00021648 WALNUT_00021656 WALNUT_00021661 WALNUT_00021667 WALNUT_00021669 WALNUT_00021677 WALNUT_00021679 WALNUT_00021702 WALNUT_00021706 WALNUT_00021712 WALNUT_00021738 WALNUT_00021745 WALNUT_00021747 WALNUT_00021759 WALNUT_00021763 WALNUT_00021765 WALNUT_00021767 WALNUT_00021795 WALNUT_00021799
WALNUT_00021802 WALNUT_00021806 WALNUT_00021825 WALNUT_00021836 WALNUT_00021843 WALNUT_00021877 WALNUT_00021881 WALNUT_00021891 WALNUT_00021892 WALNUT_00021898 WALNUT_00021906 WALNUT_00021908 WALNUT_00021923 WALNUT_00021931 WALNUT_00021933 WALNUT_00021936 WALNUT_00021945 WALNUT_00021948 WALNUT_00021952 WALNUT_00021954 WALNUT_00021955 WALNUT_00021958 WALNUT_00021960 WALNUT_00021972 WALNUT_00021991
WALNUT_00021992 WALNUT_00021994 WALNUT_00022006 WALNUT_00022009 WALNUT_00022019 WALNUT_00022034 WALNUT_00022035 WALNUT_00022046 WALNUT_00022050 WALNUT_00022054 WALNUT_00022058 WALNUT_00022092 WALNUT_00022109 WALNUT_00022125 WALNUT_00022128 WALNUT_00022144 WALNUT_00022154 WALNUT_00022157 WALNUT_00022209 WALNUT_00022210 WALNUT_00022212 WALNUT_00022214 WALNUT_00022216 WALNUT_00022218 WALNUT_00022219
WALNUT_00022235 WALNUT_00022241 WALNUT_00022251 WALNUT_00022279 WALNUT_00022310 WALNUT_00022321 WALNUT_00022332 WALNUT_00022333 WALNUT_00022334 WALNUT_00022342 WALNUT_00022343 WALNUT_00022349 WALNUT_00022352 WALNUT_00022382 WALNUT_00022405 WALNUT_00022412 WALNUT_00022420 WALNUT_00022446 WALNUT_00022447 WALNUT_00022460 WALNUT_00022467 WALNUT_00022476 WALNUT_00022479 WALNUT_00022505 WALNUT_00022567
WALNUT_00022577 WALNUT_00022586 WALNUT_00022589 WALNUT_00022616 WALNUT_00022617 WALNUT_00022626 WALNUT_00022627 WALNUT_00022634 WALNUT_00022639 WALNUT_00022661 WALNUT_00022663 WALNUT_00022693 WALNUT_00022696 WALNUT_00022700 WALNUT_00022702 WALNUT_00022722 WALNUT_00022736 WALNUT_00022756 WALNUT_00022760 WALNUT_00022770 WALNUT_00022804 WALNUT_00022805 WALNUT_00022815 WALNUT_00022818 WALNUT_00022826
WALNUT_00022831 WALNUT_00022844 WALNUT_00022851 WALNUT_00022854 WALNUT_00022873 WALNUT_00022876 WALNUT_00022915 WALNUT_00022918 WALNUT_00022924 WALNUT_00022927 WALNUT_00022928 WALNUT_00022944 WALNUT_00022946 WALNUT_00022964 WALNUT_00022976 WALNUT_00022981 WALNUT_00022994 WALNUT_00023006 WALNUT_00023008 WALNUT_00023075 WALNUT_00023105 WALNUT_00023116 WALNUT_00023130 WALNUT_00023144 WALNUT_00023161
WALNUT_00023171 WALNUT_00023216 WALNUT_00023220 WALNUT_00023235 WALNUT_00023241 WALNUT_00023255 WALNUT_00023259 WALNUT_00023267 WALNUT_00023270 WALNUT_00023292 WALNUT_00023299 WALNUT_00023300 WALNUT_00023301 WALNUT_00023304 WALNUT_00023338 WALNUT_00023344 WALNUT_00023353 WALNUT_00023370 WALNUT_00023374 WALNUT_00023378 WALNUT_00023390 WALNUT_00023391 WALNUT_00023395 WALNUT_00023398 WALNUT_00023420
WALNUT_00023423 WALNUT_00023438 WALNUT_00023440 WALNUT_00023458 WALNUT_00023469 WALNUT_00023498 WALNUT_00023499 WALNUT_00023504 WALNUT_00023517 WALNUT_00023522 WALNUT_00023523 WALNUT_00023544 WALNUT_00023547 WALNUT_00023548 WALNUT_00023566 WALNUT_00023578 WALNUT_00023600 WALNUT_00023617 WALNUT_00023619 WALNUT_00023624 WALNUT_00023632 WALNUT_00023656 WALNUT_00023670 WALNUT_00023692 WALNUT_00023697
WALNUT_00023707 WALNUT_00023720 WALNUT_00023721 WALNUT_00023723 WALNUT_00023725 WALNUT_00023743 WALNUT_00023745 WALNUT_00023800 WALNUT_00023801 WALNUT_00023802 WALNUT_00023805 WALNUT_00023826 WALNUT_00023849 WALNUT_00023874 WALNUT_00023881 WALNUT_00023891 WALNUT_00023901 WALNUT_00023924 WALNUT_00023980 WALNUT_00023989 WALNUT_00023996 WALNUT_00023997 WALNUT_00024006 WALNUT_00024021 WALNUT_00024036
WALNUT_00024038 WALNUT_00024047 WALNUT_00024063 WALNUT_00024065 WALNUT_00024092 WALNUT_00024097 WALNUT_00024104 WALNUT_00024109 WALNUT_00024118 WALNUT_00024124 WALNUT_00024127 WALNUT_00024131 WALNUT_00024144 WALNUT_00024153 WALNUT_00024166 WALNUT_00024167 WALNUT_00024205 WALNUT_00024221 WALNUT_00024225 WALNUT_00024229 WALNUT_00024253 WALNUT_00024269 WALNUT_00024274 WALNUT_00024278 WALNUT_00024285
WALNUT_00024286 WALNUT_00024302 WALNUT_00024322 WALNUT_00024343 WALNUT_00024349 WALNUT_00024350 WALNUT_00024370 WALNUT_00024372 WALNUT_00024374 WALNUT_00024386 WALNUT_00024391 WALNUT_00024392 WALNUT_00024411 WALNUT_00024416 WALNUT_00024420 WALNUT_00024425 WALNUT_00024426 WALNUT_00024429 WALNUT_00024430 WALNUT_00024445 WALNUT_00024454 WALNUT_00024456 WALNUT_00024482 WALNUT_00024516 WALNUT_00024530
WALNUT_00024538 WALNUT_00024559 WALNUT_00024572 WALNUT_00024591 WALNUT_00024595 WALNUT_00024598 WALNUT_00024618 WALNUT_00024629 WALNUT_00024644 WALNUT_00024656 WALNUT_00024669 WALNUT_00024691 WALNUT_00024695 WALNUT_00024699 WALNUT_00024709 WALNUT_00024712 WALNUT_00024729 WALNUT_00024731 WALNUT_00024736 WALNUT_00024737 WALNUT_00024739 WALNUT_00024742 WALNUT_00024754 WALNUT_00024760 WALNUT_00024769
WALNUT_00024770 WALNUT_00024775 WALNUT_00024781 WALNUT_00024784 WALNUT_00024787 WALNUT_00024788 WALNUT_00024800 WALNUT_00024803 WALNUT_00024804 WALNUT_00024806 WALNUT_00024812 WALNUT_00024816 WALNUT_00024817 WALNUT_00024831 WALNUT_00024834 WALNUT_00024836 WALNUT_00024839 WALNUT_00024840 WALNUT_00024841 WALNUT_00024845 WALNUT_00024848 WALNUT_00024858 WALNUT_00024869 WALNUT_00024895 WALNUT_00024909
WALNUT_00024925 WALNUT_00024939 WALNUT_00024968 WALNUT_00024969 WALNUT_00024975 WALNUT_00024988 WALNUT_00025001 WALNUT_00025003 WALNUT_00025004 WALNUT_00025024 WALNUT_00025027 WALNUT_00025035 WALNUT_00025037 WALNUT_00025046 WALNUT_00025049 WALNUT_00025053 WALNUT_00025054 WALNUT_00025072 WALNUT_00025093 WALNUT_00025119 WALNUT_00025134 WALNUT_00025154 WALNUT_00025170 WALNUT_00025173 WALNUT_00025177
WALNUT_00025191 WALNUT_00025197 WALNUT_00025209 WALNUT_00025217 WALNUT_00025219 WALNUT_00025256 WALNUT_00025257 WALNUT_00025259 WALNUT_00025279 WALNUT_00025306 WALNUT_00025308 WALNUT_00025310 WALNUT_00025322 WALNUT_00025332 WALNUT_00025358 WALNUT_00025393 WALNUT_00025401 WALNUT_00025417 WALNUT_00025423 WALNUT_00025448 WALNUT_00025453 WALNUT_00025472 WALNUT_00025475 WALNUT_00025481 WALNUT_00025483
WALNUT_00025498 WALNUT_00025512 WALNUT_00025516 WALNUT_00025530 WALNUT_00025545 WALNUT_00025546 WALNUT_00025562 WALNUT_00025565 WALNUT_00025569 WALNUT_00025600 WALNUT_00025610 WALNUT_00025622 WALNUT_00025626 WALNUT_00025650 WALNUT_00025671 WALNUT_00025702 WALNUT_00025703 WALNUT_00025718 WALNUT_00025719 WALNUT_00025720 WALNUT_00025723 WALNUT_00025724 WALNUT_00025752 WALNUT_00025768 WALNUT_00025783
WALNUT_00025799 WALNUT_00025800 WALNUT_00025803 WALNUT_00025816 WALNUT_00025828 WALNUT_00025839 WALNUT_00025862 WALNUT_00025869 WALNUT_00025875 WALNUT_00025879 WALNUT_00025887 WALNUT_00025891 WALNUT_00025904 WALNUT_00025929 WALNUT_00025931 WALNUT_00025937 WALNUT_00025941 WALNUT_00025944 WALNUT_00025963 WALNUT_00025967 WALNUT_00025988 WALNUT_00026008 WALNUT_00026018 WALNUT_00026021 WALNUT_00026039
WALNUT_00026042 WALNUT_00026044 WALNUT_00026045 WALNUT_00026049 WALNUT_00026052 WALNUT_00026068 WALNUT_00026072 WALNUT_00026076 WALNUT_00026080 WALNUT_00026083 WALNUT_00026084 WALNUT_00026097 WALNUT_00026100 WALNUT_00026105 WALNUT_00026120 WALNUT_00026129 WALNUT_00026133 WALNUT_00026167 WALNUT_00026168 WALNUT_00026182 WALNUT_00026188 WALNUT_00026209 WALNUT_00026213 WALNUT_00026223 WALNUT_00026251
WALNUT_00026253 WALNUT_00026263 WALNUT_00026286 WALNUT_00026291 WALNUT_00026295 WALNUT_00026319 WALNUT_00026329 WALNUT_00026358 WALNUT_00026367 WALNUT_00026384 WALNUT_00026396 WALNUT_00026398 WALNUT_00026409 WALNUT_00026426 WALNUT_00026436 WALNUT_00026440 WALNUT_00026463 WALNUT_00026478 WALNUT_00026480 WALNUT_00026513 WALNUT_00026536 WALNUT_00026540 WALNUT_00026548 WALNUT_00026571 WALNUT_00026572
WALNUT_00026577 WALNUT_00026589 WALNUT_00026605 WALNUT_00026609 WALNUT_00026613 WALNUT_00026617 WALNUT_00026630 WALNUT_00026632 WALNUT_00026649 WALNUT_00026653 WALNUT_00026655 WALNUT_00026665 WALNUT_00026711 WALNUT_00026723 WALNUT_00026742 WALNUT_00026747 WALNUT_00026748 WALNUT_00026756 WALNUT_00026758 WALNUT_00026806 WALNUT_00026845 WALNUT_00026861 WALNUT_00026877 WALNUT_00026884 WALNUT_00026903
WALNUT_00026905 WALNUT_00026920 WALNUT_00026976 WALNUT_00026978 WALNUT_00026987 WALNUT_00026993 WALNUT_00026999 WALNUT_00027011 WALNUT_00027018 WALNUT_00027029 WALNUT_00027039 WALNUT_00027066 WALNUT_00027070 WALNUT_00027103 WALNUT_00027113 WALNUT_00027135 WALNUT_00027146 WALNUT_00027148 WALNUT_00027150 WALNUT_00027154 WALNUT_00027188 WALNUT_00027229 WALNUT_00027251 WALNUT_00027291 WALNUT_00027303
WALNUT_00027339 WALNUT_00027357 WALNUT_00027374 WALNUT_00027377 WALNUT_00027395 WALNUT_00027401 WALNUT_00027418 WALNUT_00027454 WALNUT_00027458 WALNUT_00027476 WALNUT_00027478 WALNUT_00027510 WALNUT_00027519 WALNUT_00027522 WALNUT_00027530 WALNUT_00027561 WALNUT_00027563 WALNUT_00027566 WALNUT_00027572 WALNUT_00027579 WALNUT_00027599 WALNUT_00027618 WALNUT_00027631 WALNUT_00027662 WALNUT_00027665
WALNUT_00027670 WALNUT_00027677 WALNUT_00027705 WALNUT_00027713 WALNUT_00027715 WALNUT_00027716 WALNUT_00027729 WALNUT_00027738 WALNUT_00027743 WALNUT_00027750 WALNUT_00027760 WALNUT_00027769 WALNUT_00027772 WALNUT_00027777 WALNUT_00027785 WALNUT_00027792 WALNUT_00027799 WALNUT_00027822 WALNUT_00027837 WALNUT_00027842 WALNUT_00027859 WALNUT_00027901 WALNUT_00027905 WALNUT_00027940 WALNUT_00027955
WALNUT_00027957 WALNUT_00027974 WALNUT_00027981 WALNUT_00027997 WALNUT_00028001 WALNUT_00028015 WALNUT_00028019 WALNUT_00028022 WALNUT_00028042 WALNUT_00028064 WALNUT_00028069 WALNUT_00028080 WALNUT_00028089 WALNUT_00028095 WALNUT_00028105 WALNUT_00028112 WALNUT_00028123 WALNUT_00028129 WALNUT_00028136 WALNUT_00028181 WALNUT_00028219 WALNUT_00028235 WALNUT_00028250 WALNUT_00028256 WALNUT_00028263
WALNUT_00028273 WALNUT_00028302 WALNUT_00028318 WALNUT_00028321 WALNUT_00028340 WALNUT_00028345 WALNUT_00028370 WALNUT_00028381 WALNUT_00028399 WALNUT_00028410 WALNUT_00028418 WALNUT_00028424 WALNUT_00028459 WALNUT_00028492 WALNUT_00028495 WALNUT_00028496 WALNUT_00028520 WALNUT_00028534 WALNUT_00028539 WALNUT_00028549 WALNUT_00028552 WALNUT_00028554 WALNUT_00028574 WALNUT_00028587 WALNUT_00028596
WALNUT_00028605 WALNUT_00028626 WALNUT_00028629 WALNUT_00028634 WALNUT_00028635 WALNUT_00028646 WALNUT_00028652 WALNUT_00028659 WALNUT_00028664 WALNUT_00028671 WALNUT_00028717 WALNUT_00028737 WALNUT_00028742 WALNUT_00028746 WALNUT_00028754 WALNUT_00028756 WALNUT_00028762 WALNUT_00028777 WALNUT_00028779 WALNUT_00028785 WALNUT_00028800 WALNUT_00028836 WALNUT_00028840 WALNUT_00028850 WALNUT_00028856
WALNUT_00028862 WALNUT_00028880 WALNUT_00028915 WALNUT_00028918 WALNUT_00028944 WALNUT_00028957 WALNUT_00028978 WALNUT_00028996 WALNUT_00028997 WALNUT_00029003 WALNUT_00029007 WALNUT_00029013 WALNUT_00029014 WALNUT_00029017 WALNUT_00029067 WALNUT_00029078 WALNUT_00029096 WALNUT_00029120 WALNUT_00029144 WALNUT_00029146 WALNUT_00029152 WALNUT_00029166 WALNUT_00029178 WALNUT_00029182 WALNUT_00029194
WALNUT_00029205 WALNUT_00029207 WALNUT_00029218 WALNUT_00029264 WALNUT_00029265 WALNUT_00029281 WALNUT_00029289 WALNUT_00029306 WALNUT_00029313 WALNUT_00029320 WALNUT_00029353 WALNUT_00029364 WALNUT_00029369 WALNUT_00029372 WALNUT_00029377 WALNUT_00029388 WALNUT_00029391 WALNUT_00029402 WALNUT_00029410 WALNUT_00029441 WALNUT_00029462 WALNUT_00029469 WALNUT_00029498 WALNUT_00029511 WALNUT_00029514
WALNUT_00029546 WALNUT_00029569 WALNUT_00029581 WALNUT_00029623 WALNUT_00029630 WALNUT_00029639 WALNUT_00029656 WALNUT_00029666 WALNUT_00029679 WALNUT_00029693 WALNUT_00029695 WALNUT_00029713 WALNUT_00029721 WALNUT_00029733 WALNUT_00029735 WALNUT_00029751 WALNUT_00029752 WALNUT_00029770 WALNUT_00029782 WALNUT_00029789 WALNUT_00029802 WALNUT_00029806 WALNUT_00029825 WALNUT_00029845 WALNUT_00029862
WALNUT_00029871 WALNUT_00029876 WALNUT_00029893 WALNUT_00029896 WALNUT_00029898 WALNUT_00029936 WALNUT_00029956 WALNUT_00029992 WALNUT_00029993 WALNUT_00030003 WALNUT_00030012 WALNUT_00030060 WALNUT_00030064 WALNUT_00030077 WALNUT_00030093 WALNUT_00030098 WALNUT_00030114 WALNUT_00030124 WALNUT_00030147 WALNUT_00030159 WALNUT_00030169 WALNUT_00030170 WALNUT_00030184 WALNUT_00030255 WALNUT_00030260
WALNUT_00030288 WALNUT_00030318 WALNUT_00030319 WALNUT_00030334 WALNUT_00030344 WALNUT_00030349 WALNUT_00030360 WALNUT_00030364 WALNUT_00030366 WALNUT_00030415 WALNUT_00030427 WALNUT_00030428 WALNUT_00030447 WALNUT_00030461 WALNUT_00030466 WALNUT_00030468 WALNUT_00030473 WALNUT_00030492 WALNUT_00030496 WALNUT_00030502 WALNUT_00030517 WALNUT_00030533 WALNUT_00030538 WALNUT_00030549 WALNUT_00030573
WALNUT_00030578 WALNUT_00030585 WALNUT_00030588 WALNUT_00030613 WALNUT_00030659 WALNUT_00030668 WALNUT_00030677 WALNUT_00030683 WALNUT_00030708 WALNUT_00030715 WALNUT_00030718 WALNUT_00030722 WALNUT_00030723 WALNUT_00030733 WALNUT_00030743 WALNUT_00030752 WALNUT_00030754 WALNUT_00030785 WALNUT_00030791 WALNUT_00030820 WALNUT_00030828 WALNUT_00030835 WALNUT_00030885 WALNUT_00030895 WALNUT_00030897
WALNUT_00030914 WALNUT_00030917 WALNUT_00030940 WALNUT_00030949 WALNUT_00030951 WALNUT_00030967 WALNUT_00030969 WALNUT_00030976 WALNUT_00031003 WALNUT_00031012 WALNUT_00031074 WALNUT_00031078 WALNUT_00031112 WALNUT_00031129 WALNUT_00031136 WALNUT_00031192 WALNUT_00031210 WALNUT_00031212 WALNUT_00031213 WALNUT_00031216 WALNUT_00031224 WALNUT_00031225 WALNUT_00031230 WALNUT_00031235 WALNUT_00031240
WALNUT_00031243 WALNUT_00031274 WALNUT_00031293 WALNUT_00031306 WALNUT_00031315 WALNUT_00031377 WALNUT_00031381 WALNUT_00031399 WALNUT_00031400 WALNUT_00031437 WALNUT_00031448 WALNUT_00031473 WALNUT_00031478 WALNUT_00031480 WALNUT_00031508 WALNUT_00031531 WALNUT_00031560 WALNUT_00031562 WALNUT_00031576 WALNUT_00031589 WALNUT_00031600 WALNUT_00031618 WALNUT_00031631 WALNUT_00031651 WALNUT_00031655
WALNUT_00031673 WALNUT_00031727 WALNUT_00031729 WALNUT_00031731 WALNUT_00031749 WALNUT_00031777 WALNUT_00031795 WALNUT_00031817 WALNUT_00031847 WALNUT_00031912 WALNUT_00031916 WALNUT_00031924 WALNUT_00031949 WALNUT_00032001 WALNUT_00032046 WALNUT_00032053 WALNUT_00032063 WALNUT_00032083 WALNUT_00032087 WALNUT_00032133 WALNUT_00032135 WALNUT_00032157 WALNUT_00032161 WALNUT_00032162 WALNUT_00032215
WALNUT_00032256 WALNUT_00032269 WALNUT_00032280 WALNUT_00032310 WALNUT_00032335 WALNUT_00032398 WALNUT_00032431 WALNUT_00032439
